Organism: Leptospira congkakensis. Proteins placed by automatic annotation (unreviewed entries).

Sub-pathway: spermidine from putrescine
Step 1 of 1: spermidine synthase (EC 2.5.1.16). Genes: speE (EHQ69_02555, A0A4Z1A9R0)
  S-adenosyl 3-(methylsulfanyl)propylamine + putrescine = S-methyl-5'-thioadenosine + spermidine + H(+) [RHEA:12721]

Pathway: spermidine biosynthesis (amine and polyamine biosynthesis) in Leptospira congkakensis.
